Pathway: Cyanoamino acid metabolism - Vibrio japonicus
KEGG pathway vjp00460
Organism: Vibrio japonicus (Prokaryotes > Bacteria > other Gammaproteobacteria > Vibrio)
Genes are placed on KEGG's reference pathway by orthology. The organism may not use every step.
Class: Metabolism > Metabolism of other amino acids

## Reactions
- L-Aspartate => L-Asparagine. ATP + L-Aspartate + Ammonia <=> AMP + Diphosphate + L-Asparagine (R00483, EC 6.3.1.1). Catalysed by aspartate--ammonia ligase: asnA (NP165_19260).
- L-Asparagine => L-Aspartate. L-Asparagine + H2O <=> L-Aspartate + Ammonia (R00485, EC 3.5.1.1). Catalysed by L-asparaginase: ansA (NP165_04515); L-asparaginase / beta-aspartyl-peptidase: NP165_12040.
- 3-Cyano-L-alanine => gamma-Glutamyl-beta-cyanoalanine. 3-Cyano-L-alanine + L-Glutamate <=> gamma-Glutamyl-beta-cyanoalanine + H2O (R03970, EC 2.3.2.2). Catalysed by gamma-glutamyltranspeptidase / glutathione hydrolase: ggt (NP165_00380).
- 3-Aminopropiononitrile => gamma-Glutamyl-beta-aminopropiononitrile. 3-Aminopropiononitrile + L-Glutamate <=> gamma-Glutamyl-beta-aminopropiononitrile + H2O (R03971, EC 2.3.2.2). Catalysed by gamma-glutamyltranspeptidase / glutathione hydrolase: ggt.
- Glycine <=> L-Serine. 5,10-Methylenetetrahydrofolate + Glycine + H2O <=> Tetrahydrofolate + L-Serine (R00945, EC 2.1.2.1). Catalysed by glycine hydroxymethyltransferase: NP165_03360, NP165_15860.
